ABC transporters - Candidatus Nanosynbacter featherlites
KEGG pathway nft02010
Organism: Candidatus Nanosynbacter featherlites (Prokaryotes > Bacteria > Bacteria incertae sedis > Nanosynbacter)
Genes are placed on KEGG's reference pathway by orthology. The organism may not use every step.
Only part of this genome's gene assignments is listed here.
Class: Environmental Information Processing > Membrane transport

Genes
  ftsE (FBF37_01045): cell division transport system ATP-binding protein [K09812]
  FBF37_03040: type I secretion system permease/ATPase [K11004]
